# Glyoxylate and dicarboxylate metabolism - Komagataeibacter xylinus
KEGG pathway gxl00630
Organism: Komagataeibacter xylinus (Prokaryotes > Bacteria > Alphaproteobacteria > Komagataeibacter)
Projected from a reference pathway through KEGG orthologs, so not all of it need apply to this organism.
Class: Metabolism > Carbohydrate metabolism

Reactions
  2-Phosphoglycolate => Glycolate. 2-Phosphoglycolate + H2O <=> Glycolate + Orthophosphate (R01334, EC 3.1.3.18). Catalysed by phosphoglycolate phosphatase: H845_651, H845_870.
  Hydrogen peroxide => Oxygen. 2 Hydrogen peroxide <=> Oxygen + 2 H2O (R00009, EC 1.11.1.6). Catalysed by catalase: H845_1074, H845_1280.
  Glycine => L-Serine. 5,10-Methylenetetrahydrofolate + Glycine + H2O <=> Tetrahydrofolate + L-Serine (R00945, EC 2.1.2.1). Catalysed by glycine hydroxymethyltransferase: H845_1722.
  Hydroxypyruvate => D-Glycerate. D-Glycerate + NAD+ <=> Hydroxypyruvate + NADH + H+ (R01388, EC 1.1.1.81). Catalysed by glyoxylate/hydroxypyruvate reductase: H845_837.
  Hydroxypyruvate => D-Glycerate. D-Glycerate + NADP+ <=> Hydroxypyruvate + NADPH + H+ (R01392, EC 1.1.1.79, 1.1.1.81). Catalysed by glyoxylate/hydroxypyruvate reductase: H845_837.
  Glycine => Ammonia. Glycine + Tetrahydrofolate + NAD+ <=> 5,10-Methylenetetrahydrofolate + Ammonia + CO2 + NADH + H+ (R01221, EC 1.4.1.27). Catalysed by glycine cleavage system P protein (glycine dehydrogenase): H845_389; dihydrolipoyl dehydrogenase: H845_1898, H845_3001; glycine cleavage system T protein (aminomethyltransferase): H845_64, H845_66, H845_387; glycine cleavage system H protein: H845_388.
  Acetyl-CoA + Oxaloacetate <=> Citrate. Citrate + CoA <=> Acetyl-CoA + H2O + Oxaloacetate (R00351, EC 2.3.3.1, 2.3.3.5). Catalysed by citrate synthase: H845_1804; 2-methylcitrate synthase: H845_1604.
  Citrate <=> cis-Aconitate. Citrate <=> cis-Aconitate + H2O (R01325, EC 4.2.1.3). Catalysed by aconitate hydratase A / 2-methylisocitrate dehydratase: H845_3051.
  cis-Aconitate <=> Isocitrate. Isocitrate <=> cis-Aconitate + H2O (R01900, EC 4.2.1.3). Catalysed by aconitate hydratase A / 2-methylisocitrate dehydratase: H845_3051.
  Oxalate => Formate. Oxalate <=> Formate + CO2 (R00522, EC 4.1.1.2). Catalysed by oxalate decarboxylase: H845_3386.
  Glycolate <=> Glyoxylate. Glycolate + NADP+ <=> Glyoxylate + NADPH + H+ (R00465, EC 1.1.1.79). Catalysed by glyoxylate/hydroxypyruvate reductase: H845_837.
  L-Glutamate => L-Glutamine. ATP + L-Glutamate + Ammonia <=> ADP + Orthophosphate + L-Glutamine (R00253, EC 6.3.1.2). Catalysed by glutamine synthetase: H845_2871, H845_1584, H845_92.
  D-Glycerate => 2-Phospho-D-glycerate. D-Glycerate + ATP <=> 2-Phospho-D-glycerate + ADP (R08572, EC 2.7.1.165). Catalysed by glycerate 2-kinase: H845_411.
  Acetate => Acetyl-CoA. ATP + Acetate + CoA <=> AMP + Diphosphate + Acetyl-CoA (R00235, EC 6.2.1.1). Catalysed by acetyl-CoA synthetase: H845_1606.
  4-Hydroxy-2-oxoglutarate <=> Pyruvate + Glyoxylate (R00470, EC 4.1.3.42). Catalysed by 2-dehydro-3-deoxyphosphogluconate aldolase / (4S)-4-hydroxy-2-oxoglutarate aldolase: H845_376.
  N-Formylderivatives => Formate. N-Formyl-L-glutamate + H2O <=> Formate + L-Glutamate (R00525, EC 3.5.1.68). Catalysed by N-formylglutamate deformylase: H845_1130.
  N-Formylderivatives => Formate. 10-Formyltetrahydrofolate + H2O <=> Formate + Tetrahydrofolate (R00944, EC 3.5.1.10). Catalysed by formyltetrahydrofolate deformylase: H845_82, H845_2584.

Modules complete in this genome
  Glycine cleavage system (M00621)
